Pathway: Thiamine metabolism - Dalotia coriaria (greenhouse rove beetle)
KEGG pathway dcor00730
Organism: Dalotia coriaria (greenhouse rove beetle) (Eukaryotes > Animals > Insects > Coleoptera)
Derived from the reference map by orthology, which does not show that the pathway is active here.
Only part of this genome's gene assignments is listed here.
Class: Metabolism > Metabolism of cofactors and vitamins

## Reactions
- Thiamin monophosphate => Thiamine. Thiamin monophosphate + H2O <=> Thiamine + Orthophosphate (R02135, EC 3.1.3.1). Catalysed by alkaline phosphatase: 135801049.
